EMBL GEMs Actinoplanes awajinensis subsp mycoplanecinus NRRL B 16712: Butanoate metabolism
Organism: Actinoplanes awajinensis subsp mycoplanecinus NRRL B 16712
3 reactions and 4 genes.
The model file names no subsystems; reactions are grouped by the subsystem or pathway that their identifiers have in BiGG, VMH, KEGG or MetaCyc, so a group may be only a fragment of its pathway.

- NAD+ + R R 2 3 Butanediol <=> H+ + NADH + R Acetoin in the cytosol. R R  butanediol dehydrogenase (EC 1.1.1.4), encoded by WP_067703288.1.
- NADP+ + R Acetoin => H+ + NADPH + Diacetyl in the cytosol. Acetoin dehydrogenase, encoded by WP_067689699.1.
- CO2 + H2O <=> H+ + Bicarbonate in the cytosol. HCO3 equilibration reaction (EC 4.2.1.1), encoded by WP_067683750.1 or WP_067684416.1 (can also be spontaneous).

Genes: WP_067689699.1, WP_067703288.1, WP_067683750.1, WP_067684416.1